Carbohydrate metabolism > starch metabolism > biosynthesis > starch synthase activities > starch synthase (SSII)
Helianthus annuus, MapMan bin assignment (PLAZA 5.0)

Identifier: 3.2.2.4.2
Parent bin: Carbohydrate metabolism > starch metabolism > biosynthesis > starch synthase activities

Genes assigned to this bin (2):
- HanXRQChr09g0265221
- HanXRQChr14g0449751
